A KEGG organism pathway
Organism: Mesoflavibacter sp. HG96 (Prokaryotes > Bacteria > Bacteroidota > Mesoflavibacter)
Derived from the reference map by orthology, which does not show that the pathway is active here.

Reaction sequence 1:
1. Acetyl-CoA + Oxaloacetate <=> Citrate. Citrate + CoA <=> Acetyl-CoA + H2O + Oxaloacetate (R00351, EC 2.3.3.1). Catalysed by citrate synthase: C7H62_1705.
2. Citrate <=> Isocitrate. Citrate <=> cis-Aconitate + H2O (R01325, EC 4.2.1.3). Catalysed by aconitate hydratase: C7H62_2003; aconitate hydratase 2 / 2-methylisocitrate dehydratase: C7H62_2002. Then: Isocitrate <=> cis-Aconitate + H2O (R01900, EC 4.2.1.3). Catalysed by aconitate hydratase: C7H62_2003; aconitate hydratase 2 / 2-methylisocitrate dehydratase: C7H62_2002. Alternatively: Citrate <=> Isocitrate (R01324, EC 4.2.1.3). Catalysed by aconitate hydratase: C7H62_2003; aconitate hydratase 2 / 2-methylisocitrate dehydratase: C7H62_2002.
3. Isocitrate => 2-Oxoglutarate. Isocitrate + NADP+ <=> Oxalosuccinate + NADPH + H+ (R01899, EC 1.1.1.42). Catalysed by isocitrate dehydrogenase: C7H62_2037. Then: Oxalosuccinate <=> 2-Oxoglutarate + CO2 (R00268, EC 1.1.1.42). Catalysed by isocitrate dehydrogenase: C7H62_2037. Alternatively: Isocitrate + NADP+ <=> 2-Oxoglutarate + CO2 + NADPH + H+ (R00267, EC 1.1.1.42). Catalysed by isocitrate dehydrogenase: C7H62_2037.
4. 2-Oxoglutarate + Enzyme N6-(lipoyl)lysine => [Dihydrolipoyllysine-residue succinyltransferase] S-succinyldihydrolipoyllysine. 2-Oxoglutarate + Thiamin diphosphate <=> 3-Carboxy-1-hydroxypropyl-ThPP + CO2 (R00621, EC 1.2.4.2). Catalysed by 2-oxoglutarate dehydrogenase E1 component: C7H62_1381. Then: 3-Carboxy-1-hydroxypropyl-ThPP + Enzyme N6-(lipoyl)lysine <=> [Dihydrolipoyllysine-residue succinyltransferase] S-succinyldihydrolipoyllysine + Thiamin diphosphate (R03316, EC 1.2.4.2). Catalysed by 2-oxoglutarate dehydrogenase E1 component: C7H62_1381. Alternatively: 2-Oxoglutarate + Enzyme N6-(lipoyl)lysine <=> [Dihydrolipoyllysine-residue succinyltransferase] S-succinyldihydrolipoyllysine + CO2 (R01700, EC 1.2.4.2). Catalysed by 2-oxoglutarate dehydrogenase E1 component: C7H62_1381.
5. [Dihydrolipoyllysine-residue succinyltransferase] S-succinyldihydrolipoyllysine <=> Succinyl-CoA + Enzyme N6-(dihydrolipoyl)lysine. Succinyl-CoA + Enzyme N6-(dihydrolipoyl)lysine <=> CoA + [Dihydrolipoyllysine-residue succinyltransferase] S-succinyldihydrolipoyllysine (R02570, EC 2.3.1.61). Catalysed by 2-oxoglutarate dehydrogenase E2 component (dihydrolipoamide succinyltransferase): C7H62_1383, C7H62_1890.
6. Enzyme N6-(dihydrolipoyl)lysine <=> Enzyme N6-(lipoyl)lysine. Enzyme N6-(dihydrolipoyl)lysine + NAD+ <=> Enzyme N6-(lipoyl)lysine + NADH + H+ (R07618, EC 1.8.1.4). Catalysed by dihydrolipoyl dehydrogenase: C7H62_2287, C7H62_2647.
7. Succinyl-CoA <=> Succinate. ATP + Succinate + CoA <=> ADP + Orthophosphate + Succinyl-CoA (R00405, EC 6.2.1.5). Catalysed by succinyl-CoA synthetase alpha subunit: C7H62_2489; succinyl-CoA synthetase beta subunit: C7H62_1823.
8. Succinate <=> Fumarate. Quinone + Succinate <=> Hydroquinone + Fumarate (R02164, EC 1.3.5.1). Catalysed by succinate dehydrogenase flavoprotein subunit: C7H62_0886; succinate dehydrogenase iron-sulfur subunit: C7H62_0884; succinate dehydrogenase cytochrome b subunit: C7H62_0887.
9. Fumarate <=> (S)-Malate. (S)-Malate <=> Fumarate + H2O (R01082, EC 4.2.1.2). Catalysed by fumarate hydratase, class II: C7H62_2567.
10. (S)-Malate => Oxaloacetate. (S)-Malate + NAD+ <=> Oxaloacetate + NADH + H+ (R00342, EC 1.1.1.37). Catalysed by malate dehydrogenase: C7H62_1731. Alternatively: (S)-Malate + Quinone <=> Oxaloacetate + Hydroquinone (R00361, EC 1.1.5.4). Catalysed by malate dehydrogenase (quinone): C7H62_2685.

Reaction sequence 2:
1. Pyruvate + Thiamin diphosphate => 2-(alpha-Hydroxyethyl)thiamine diphosphate. Pyruvate + Thiamin diphosphate <=> 2-(alpha-Hydroxyethyl)thiamine diphosphate + CO2 (R00014, EC 1.2.4.1). Catalysed by pyruvate dehydrogenase E1 component subunit alpha: C7H62_0380; pyruvate dehydrogenase E1 component subunit beta: C7H62_1512.
2. 2-(alpha-Hydroxyethyl)thiamine diphosphate + Enzyme N6-(lipoyl)lysine <=> [Dihydrolipoyllysine-residue acetyltransferase] S-acetyldihydrolipoyllysine + Thiamin diphosphate (R03270, EC 1.2.4.1). Catalysed by pyruvate dehydrogenase E1 component subunit alpha: C7H62_0380; pyruvate dehydrogenase E1 component subunit beta: C7H62_1512.
3. [Dihydrolipoyllysine-residue acetyltransferase] S-acetyldihydrolipoyllysine <=> Acetyl-CoA + Enzyme N6-(dihydrolipoyl)lysine. Acetyl-CoA + Enzyme N6-(dihydrolipoyl)lysine <=> CoA + [Dihydrolipoyllysine-residue acetyltransferase] S-acetyldihydrolipoyllysine (R02569, EC 2.3.1.12). Catalysed by pyruvate dehydrogenase E2 component (dihydrolipoyllysine-residue acetyltransferase): C7H62_0379.
  Alternative to steps 1-3: Pyruvate => Acetyl-CoA. Pyruvate + CoA + NAD+ <=> Acetyl-CoA + CO2 + NADH + H+ (R00209, EC 1.2.1.104). Catalysed by pyruvate dehydrogenase E1 component subunit alpha: C7H62_0380; pyruvate dehydrogenase E1 component subunit beta: C7H62_1512; dihydrolipoyl dehydrogenase: C7H62_2287, C7H62_2647; pyruvate dehydrogenase E2 component (dihydrolipoyllysine-residue acetyltransferase): C7H62_0379.
4. Enzyme N6-(dihydrolipoyl)lysine <=> Enzyme N6-(lipoyl)lysine. Reaction R07618 (C7H62_2287, C7H62_2647), as in step 6 of reaction sequence 1.

Further reactions:
  Oxaloacetate => Phosphoenolpyruvate. ATP + Oxaloacetate <=> ADP + Phosphoenolpyruvate + CO2 (R00341, EC 4.1.1.49). Catalysed by phosphoenolpyruvate carboxykinase (ATP): C7H62_0814.
  Pyruvate => Oxaloacetate. ATP + Pyruvate + HCO3- <=> ADP + Orthophosphate + Oxaloacetate (R00344, EC 6.4.1.1). Catalysed by pyruvate carboxylase subunit A: C7H62_2252.

Compounds on the reference map, across all species:
Pyruvate; Acetyl-CoA; 2-Oxoglutarate; Oxaloacetate; Succinate; Thiamin diphosphate; Phosphoenolpyruvate; Succinyl-CoA; Fumarate; (S)-Malate; Citrate; Isocitrate; cis-Aconitate; 2-(alpha-Hydroxyethyl)thiamine diphosphate; Oxalosuccinate; 3-Carboxy-1-hydroxypropyl-ThPP; Enzyme N6-(lipoyl)lysine; Enzyme N6-(dihydrolipoyl)lysine; [Dihydrolipoyllysine-residue succinyltransferase] S-succinyldihydrolipoyllysine; [Dihydrolipoyllysine-residue acetyltransferase] S-acetyldihydrolipoyllysine

This pathway is Citrate cycle (TCA cycle) - Mesoflavibacter sp. HG96.
KEGG pathway mesq00020
Class: Metabolism > Carbohydrate metabolism

The citrate cycle (TCA cycle, Krebs cycle) is an important aerobic pathway for the final steps of the oxidation of carbohydrates and fatty acids. The cycle starts with acetyl-CoA, the activated form of acetate, derived from glycolysis and pyruvate oxidation for carbohydrates and from beta oxidation of fatty acids. The two-carbon acetyl group in acetyl-CoA is transferred to the four-carbon compound of oxaloacetate to form the six-carbon compound of citrate. In a series of reactions two carbons in citrate are oxidized to CO2 and the reaction pathway supplies NADH for use in the oxidative phosphorylation and other metabolic processes. The pathway also supplies important precursor metabolites including 2-oxoglutarate. At the end of the cycle the remaining four-carbon part is transformed back to oxaloacetate. According to the genome sequence data, many organisms seem to lack genes for the full cycle, but contain genes for specific segments.

Modules complete in this genome:
  Citrate cycle, first carbon oxidation, oxaloacetate => 2-oxoglutarate (M00010)
  Citrate cycle, second carbon oxidation, 2-oxoglutarate => oxaloacetate (M00011)
  Gluconeogenesis, oxaloacetate => fructose-6P (M00003)
  Citrate cycle (TCA cycle, Krebs cycle) (M00009)
  Pyruvate oxidation, pyruvate => acetyl-CoA (M00307)

Related pathways:
  Glycolysis / Gluconeogenesis; Ascorbate and aldarate metabolism; Fatty acid biosynthesis; Fatty acid degradation; Oxidative phosphorylation; Arginine biosynthesis; Alanine, aspartate and glutamate metabolism; Valine, leucine and isoleucine degradation; Tyrosine metabolism; D-Amino acid metabolism; Glyoxylate and dicarboxylate metabolism
